A KEGG organism pathway
Organism: Solibaculum mannosilyticum (Prokaryotes > Bacteria > Clostridia > Solibaculum)
Genes are placed on KEGG's reference pathway by orthology. The organism may not use every step.
Only part of this genome's gene assignments is listed here.

Reactions
  L-Methionine => S-Adenosyl-L-methionine. Orthophosphate + Diphosphate + S-Adenosyl-L-methionine <=> ATP + L-Methionine + H2O (R00177, EC 2.5.1.6). Catalysed by S-adenosylmethionine synthetase: metK (C12CBH8_17130).

The pathway described above: Biosynthesis of various plant secondary metabolites - Solibaculum mannosilyticum
KEGG pathway sman00999
Class: Metabolism > Biosynthesis of other secondary metabolites
